Complex: Predicted complex CAPN13-EWSR1-LSM14A-PRMT1 and others
Organism: Homo sapiens
Complex Portal accession: CPX-14873

Components:
1. EWSR1 (RNA-binding protein EWS, UniProt Q01844)
2. CAPN13 (Calpain-13, UniProt Q6MZZ7)
3. LSM14A (Protein LSM14 homolog A, UniProt Q8ND56)
4. PRMT1 (Protein arginine N-methyltransferase 1, UniProt Q99873)
5. PRMT8 (Protein arginine N-methyltransferase 8, UniProt Q9NR22)

hu.MAP: huMAP3_09972.1
Evidence: machine learning method evidence used in automatic assertion (ECO:0008004)